Prostaglandin biosynthesis in Cochlearius cochlearius

Class: Lipid metabolism. Proteins placed by automatic annotation (unreviewed entries).

Member: prostaglandin-E synthase (EC 5.3.99.3). Genes: Ptges2 (COCCOC_R12047, A0A7K8PEF7)
  prostaglandin H2 = prostaglandin E2 [RHEA:12893]
  prostaglandin H2 = (12S)-hydroxy-(5Z,8E,10E)-heptadecatrienoate + malonaldehyde [RHEA:48644]
Member. Genes: Ptgs1 (COCCOC_R09084, A0A7K8P4W0)
  (9Z,12Z)-octadecadienoate + AH2 + O2 = (13S)-hydroxy-(9Z,11E)-octadecadienoate + A + H2O [RHEA:75451]
  (9Z,12Z)-octadecadienoate + AH2 + O2 = (13R)-hydroxy-(9Z,11E)-octadecadienoate + A + H2O [RHEA:75455]
  (9Z,12Z)-octadecadienoate + AH2 + O2 = (9R)-hydroxy-(10E,12Z)-octadecadienoate + A + H2O [RHEA:75447]
  (9Z,12Z)-octadecadienoate + AH2 + O2 = (9S)-hydroxy-(10E,12Z)-octadecadienoate + A + H2O [RHEA:75459]
